# DSC1
Organism: Equus caballus

Ligands in cell-cell communication lists:
- DSG1: listed by ConnectomeDB2025; inferred from the human pair; PMID 27298358
- DSG2: listed by ConnectomeDB2025; inferred from the human pair; PMID 27298358
- DSG3: listed by ConnectomeDB2025; inferred from the human pair; PMID 27298358
- DSG4: listed by ConnectomeDB2025; inferred from the human pair; PMID 27298358